Galactose metabolism in Gleimia coleocanis DSM 15436

Class: Carbohydrate metabolism. Proteins placed by automatic annotation (unreviewed entries).

Member: UDP-glucose 4-epimerase (EC 5.1.3.2). Genes: galE (HMPREF0044_0796, C0VZR8)
  UDP-alpha-D-glucose = UDP-alpha-D-galactose [RHEA:22168]
Other members. Genes: galT (HMPREF0044_0605, C0VZL5)
